Protein lipoylation via endogenous pathway in Vibrio quintilis

Class: Protein modification. Proteins placed by automatic annotation (unreviewed entries).

Sub-pathway: protein N(6)-(lipoyl)lysine from octanoyl-[acyl-carrier-protein]
Step 1 of 2: lipoyl(octanoyl) transferase (EC 2.3.1.181). Genes: lipB (VQ7734_03782, A0A1M7YZN4)
  octanoyl-[ACP] + L-lysyl-[protein] = N(6)-octanoyl-L-lysyl-[protein] + holo-[ACP] + H(+) [RHEA:17665]
Step 2 of 2: lipoyl synthase (EC 2.8.1.8). Genes: lipA (VQ7734_03783, A0A1M7YZL7)
  [[Fe-S] cluster scaffold protein carrying a second [4Fe-4S](2+) cluster] + N(6)-octanoyl-L-lysyl-[protein] + 2 oxidized [2Fe-2S]-[ferredoxin] + 2 S-adenosyl-L-methionine + 4 H(+) = [[Fe-S] cluster scaffold protein] + N(6)-[(R)-dihydrolipoyl]-L-lysyl-[protein] + 4 Fe(3+) + 2 hydrogen sulfide + 2 5'-deoxyadenosine + 2 L-methionine + 2 reduced [2Fe-2S]-[ferredoxin] [RHEA:16585]
